Citrate cycle (TCA cycle) - Klebsiella huaxiensis
KEGG pathway klw00020
Organism: Klebsiella huaxiensis (Prokaryotes > Bacteria > Enterobacteria > Klebsiella)
Genes are placed on KEGG's reference pathway by orthology. The organism may not use every step.
Class: Metabolism > Carbohydrate metabolism

Citrate cycle (TCA cycle, Krebs cycle) (module M00009, complete in this genome)
Step 1: Acetyl-CoA + Oxaloacetate <=> Citrate. Citrate + CoA <=> Acetyl-CoA + H2O + Oxaloacetate (R00351, EC 2.3.3.1). Catalysed by citrate synthase: DA718_09680, DA718_17940, gltA (DA718_19745).
Step 2: Citrate <=> Isocitrate. Citrate <=> cis-Aconitate + H2O (R01325, EC 4.2.1.3). Catalysed by aconitate hydratase 2 / 2-methylisocitrate dehydratase: acnB (DA718_23625), acnB (DA718_28150); aconitate hydratase A / 2-methylisocitrate dehydratase: acnA (DA718_16225). Then: Isocitrate <=> cis-Aconitate + H2O (R01900, EC 4.2.1.3). Catalysed by aconitate hydratase 2 / 2-methylisocitrate dehydratase: acnB; aconitate hydratase A / 2-methylisocitrate dehydratase: acnA. Alternatively: Citrate <=> Isocitrate (R01324, EC 4.2.1.3). Catalysed by aconitate hydratase 2 / 2-methylisocitrate dehydratase: acnB; aconitate hydratase A / 2-methylisocitrate dehydratase: acnA.
Step 3: Isocitrate => 2-Oxoglutarate. Isocitrate + NADP+ <=> Oxalosuccinate + NADPH + H+ (R01899, EC 1.1.1.42). Catalysed by isocitrate dehydrogenase: DA718_16930. Then: Oxalosuccinate <=> 2-Oxoglutarate + CO2 (R00268, EC 1.1.1.42). Catalysed by isocitrate dehydrogenase: DA718_16930. Alternatively: Isocitrate + NADP+ <=> 2-Oxoglutarate + CO2 + NADPH + H+ (R00267, EC 1.1.1.42). Catalysed by isocitrate dehydrogenase: DA718_16930.
Step 4: 2-Oxoglutarate + Enzyme N6-(lipoyl)lysine => [Dihydrolipoyllysine-residue succinyltransferase] S-succinyldihydrolipoyllysine. 2-Oxoglutarate + Thiamin diphosphate <=> 3-Carboxy-1-hydroxypropyl-ThPP + CO2 (R00621, EC 1.2.4.2). Catalysed by 2-oxoglutarate dehydrogenase E1 component: sucA (DA718_19720). Then: 3-Carboxy-1-hydroxypropyl-ThPP + Enzyme N6-(lipoyl)lysine <=> [Dihydrolipoyllysine-residue succinyltransferase] S-succinyldihydrolipoyllysine + Thiamin diphosphate (R03316, EC 1.2.4.2). Catalysed by 2-oxoglutarate dehydrogenase E1 component: sucA. Alternatively: 2-Oxoglutarate + Enzyme N6-(lipoyl)lysine <=> [Dihydrolipoyllysine-residue succinyltransferase] S-succinyldihydrolipoyllysine + CO2 (R01700, EC 1.2.4.2). Catalysed by 2-oxoglutarate dehydrogenase E1 component: sucA.
Step 5: [Dihydrolipoyllysine-residue succinyltransferase] S-succinyldihydrolipoyllysine <=> Succinyl-CoA + Enzyme N6-(dihydrolipoyl)lysine. Succinyl-CoA + Enzyme N6-(dihydrolipoyl)lysine <=> CoA + [Dihydrolipoyllysine-residue succinyltransferase] S-succinyldihydrolipoyllysine (R02570, EC 2.3.1.61). Catalysed by 2-oxoglutarate dehydrogenase E2 component (dihydrolipoamide succinyltransferase): odhB (DA718_19715).
Step 6: Enzyme N6-(dihydrolipoyl)lysine <=> Enzyme N6-(lipoyl)lysine. Enzyme N6-(dihydrolipoyl)lysine + NAD+ <=> Enzyme N6-(lipoyl)lysine + NADH + H+ (R07618, EC 1.8.1.4). Catalysed by dihydrolipoyl dehydrogenase: lpdA (DA718_23645).
  Alternative to steps 4-5: 2-Oxoglutarate <=> Succinyl-CoA. 2 Reduced ferredoxin + Succinyl-CoA + CO2 + 2 H+ <=> 2 Oxidized ferredoxin + 2-Oxoglutarate + CoA (R01197, EC 1.2.7.11, 1.2.7.3). Catalysed by 2-oxoglutarate/2-oxoacid ferredoxin oxidoreductase subunit alpha: DA718_25315; 2-oxoglutarate/2-oxoacid ferredoxin oxidoreductase subunit beta: DA718_25320; 2-oxoglutarate ferredoxin oxidoreductase subunit delta: DA718_25295; 2-oxoglutarate ferredoxin oxidoreductase subunit gamma: DA718_25300.
Step 7: Succinyl-CoA <=> Succinate. ATP + Succinate + CoA <=> ADP + Orthophosphate + Succinyl-CoA (R00405, EC 6.2.1.5). Catalysed by succinyl-CoA synthetase alpha subunit: sucD (DA718_19705); succinyl-CoA synthetase beta subunit: DA718_19710.
Step 8: Succinate <=> Fumarate. Quinone + Succinate <=> Hydroquinone + Fumarate (R02164, EC 1.3.5.1). Catalysed by succinate dehydrogenase flavoprotein subunit: DA718_19730; succinate dehydrogenase iron-sulfur subunit: DA718_19725; succinate dehydrogenase cytochrome b subunit: DA718_19740; succinate dehydrogenase membrane anchor subunit: DA718_19735; succinate dehydrogenase flavoprotein subunit: DA718_26470; succinate dehydrogenase iron-sulfur subunit: DA718_26475; succinate dehydrogenase subunit C: frdC (DA718_26480); succinate dehydrogenase subunit D: frdD (DA718_26485).
Step 9: Fumarate <=> (S)-Malate. (S)-Malate <=> Fumarate + H2O (R01082, EC 4.2.1.2). Catalysed by fumarate hydratase D: fumD (DA718_12035); fumarate hydratase, class I: DA718_13165, DA718_13310, DA718_19645; fumarate hydratase, class II: fumC (DA718_13170); fumarate hydratase E: DA718_04535.
Step 10: (S)-Malate => Oxaloacetate. (S)-Malate + NAD+ <=> Oxaloacetate + NADH + H+ (R00342, EC 1.1.1.37). Catalysed by malate dehydrogenase: DA718_02915. Alternatively: (S)-Malate + Quinone <=> Oxaloacetate + Hydroquinone (R00361, EC 1.1.5.4). Catalysed by malate dehydrogenase (quinone): mqo (DA718_08760), mqo (DA718_13360).

Pyruvate oxidation, pyruvate => acetyl-CoA (module M00307, complete in this genome)
Step 1: Pyruvate + Thiamin diphosphate => 2-(alpha-Hydroxyethyl)thiamine diphosphate. Pyruvate + Thiamin diphosphate <=> 2-(alpha-Hydroxyethyl)thiamine diphosphate + CO2 (R00014, EC 1.2.4.1). Catalysed by pyruvate dehydrogenase E1 component: aceE (DA718_23655).
Step 2: 2-(alpha-Hydroxyethyl)thiamine diphosphate + Enzyme N6-(lipoyl)lysine <=> [Dihydrolipoyllysine-residue acetyltransferase] S-acetyldihydrolipoyllysine + Thiamin diphosphate (R03270, EC 1.2.4.1). Catalysed by pyruvate dehydrogenase E1 component: aceE.
Step 3: [Dihydrolipoyllysine-residue acetyltransferase] S-acetyldihydrolipoyllysine <=> Acetyl-CoA + Enzyme N6-(dihydrolipoyl)lysine. Acetyl-CoA + Enzyme N6-(dihydrolipoyl)lysine <=> CoA + [Dihydrolipoyllysine-residue acetyltransferase] S-acetyldihydrolipoyllysine (R02569, EC 2.3.1.12). Catalysed by pyruvate dehydrogenase E2 component (dihydrolipoyllysine-residue acetyltransferase): DA718_23650.
  Alternative to steps 1-3: Pyruvate => Acetyl-CoA. Pyruvate + CoA + NAD+ <=> Acetyl-CoA + CO2 + NADH + H+ (R00209, EC 1.2.1.104). Catalysed by pyruvate dehydrogenase E1 component: aceE; dihydrolipoyl dehydrogenase: lpdA; pyruvate dehydrogenase E2 component (dihydrolipoyllysine-residue acetyltransferase): DA718_23650. Alternatively: 2 Reduced ferredoxin + Acetyl-CoA + CO2 + 2 H+ <=> 2 Oxidized ferredoxin + Pyruvate + CoA (R01196, EC 1.2.7.1, 1.2.7.11). Catalysed by 2-oxoglutarate/2-oxoacid ferredoxin oxidoreductase subunit alpha: DA718_25315; 2-oxoglutarate/2-oxoacid ferredoxin oxidoreductase subunit beta: DA718_25320; pyruvate-ferredoxin/flavodoxin oxidoreductase: nifJ (DA718_15860). Alternatively: Pyruvate + CoA + Oxidized flavodoxin <=> Acetyl-CoA + CO2 + Reduced flavodoxin (R10866, EC 1.2.8.1). Catalysed by pyruvate-ferredoxin/flavodoxin oxidoreductase: nifJ.
Step 4: Enzyme N6-(dihydrolipoyl)lysine <=> Enzyme N6-(lipoyl)lysine. Reaction R07618 (lpdA), as in step 6 of module M00009.

Further reactions
  Oxaloacetate => Phosphoenolpyruvate. ATP + Oxaloacetate <=> ADP + Phosphoenolpyruvate + CO2 (R00341, EC 4.1.1.49). Catalysed by phosphoenolpyruvate carboxykinase (ATP): pckA (DA718_02180), pckA (DA718_11485).

Other genes on the map
  [EC:4.2.1.2]

Modules complete in this genome
  Citrate cycle, first carbon oxidation, oxaloacetate => 2-oxoglutarate (M00010)
  Citrate cycle, second carbon oxidation, 2-oxoglutarate => oxaloacetate (M00011)
  Gluconeogenesis, oxaloacetate => fructose-6P (M00003)
  Citrate cycle (TCA cycle, Krebs cycle) (M00009)
  Pyruvate oxidation, pyruvate => acetyl-CoA (M00307)
